Pathway: ABC transporters - Sinorhizobium sojae
KEGG pathway esj02010
Organism: Sinorhizobium sojae (Prokaryotes > Bacteria > Alphaproteobacteria > Sinorhizobium)
Genes are placed on KEGG's reference pathway by orthology. The organism may not use every step.
Class: Environmental Information Processing > Membrane transport

The ATP-binding cassette (ABC) transporters form one of the largest known protein families, and are widespread in bacteria, archaea, and eukaryotes. They couple ATP hydrolysis to active transport of a wide variety of substrates such as ions, sugars, lipids, sterols, peptides, proteins, and drugs. The structure of a prokaryotic ABC transporter usually consists of three components; typically two integral membrane proteins each having six transmembrane segments, two peripheral proteins that bind and hydrolyze ATP, and a periplasmic (or lipoprotein) substrate-binding protein. Many of the genes for the three components form operons as in fact observed in many bacterial and archaeal genomes. On the other hand, in a typical eukaryotic ABC transporter, the membrane spanning protein and the ATP-binding protein are fused, forming a multi-domain protein with the membrane-spanning domain (MSD) and the nucleotide-binding domain (NBD).

Interactions and regulation (reference wiring, genes placed by orthology):
* Key: -> activation, -| inhibition, => induced expression, =| repressed expression, --- binding, -+- dissociation, ..> indirect effect, -/- lost interaction, ... state change.
* Sulfate/Thiosulfate is linked to the complex of SJ05684_b46190 [cysA]/SJ05684_b46210 [cysA] + SJ05684_b46220 [cysW] + SJ05684_b46230 [cysU] (relation type not given)
* Orthophosphate is linked to the complex of SJ05684_c01210 [pstB] + SJ05684_c01200 [pstA] + SJ05684_c01190 [pstC] + SJ05684_c01180 [pstS] (relation type not given)
* Nitrate/Nitrite/Cyanate is linked to the complex of SJ05684_b46000 [nrtC] + SJ05684_b46010 [nrtB] + SJ05684_b46020 [nrtA] (relation type not given)
* Orthophosphoric monoester is linked to the complex of SJ05684_b59310 [phnC]/SJ05684_b51970 [phnC] + SJ05684_b59320 [phnE]/SJ05684_b51990 [phnE]/SJ05684_b52000 [phnE] + SJ05684_b59300 [phnD]/SJ05684_b51980 [phnD] (relation type not given)
* Capsular polysaccharide is linked to the complex of SJ05684_b52720 [kpsM] + SJ05684_b52730 [kpsT] + SJ05684_b52740 [kpsE] (relation type not given)
* Octopine/Nopaline is linked to the complex of SJ05684_b52320 [occP] + SJ05684_b52340 [occQ] + SJ05684_b52330 [occM] + SJ05684_b52380 [occT] (relation type not given)
* Lipo-oligosaccharide is linked to the complex of SJ05684_a38740 [nodI] + SJ05684_a38750 [nodJ] (relation type not given)
* Spermidine/Putrescine is linked to SJ05684_c04590 [potD] (relation type not given)
* Thiamine is linked to the complex of SJ05684_c32450 [thiQ] + SJ05684_c32440 [thiP] + SJ05684_c32430 [thiB] (relation type not given)
* Fe3+ is linked to the complex of SJ05684_b51170 [afuC]/SJ05684_c13760 [afuC] + SJ05684_c03160 [afuB]/SJ05684_b51160 [afuB] + SJ05684_c03250 [afuA] group (SJ05684_c03250 [afuA], SJ05684_b51140 [afuA], SJ05684_b51150 [afuA], SJ05684_b44350 [afuA], SJ05684_b57530 [afuA]) (relation type not given)
* Molybdate is linked to the complex of SJ05684_c29440 [modC] + SJ05684_c29430 [modB] + SJ05684_c29420 [modA] (relation type not given)
* L-Cystine is linked to the complex of SJ05684_c33050 [tcyC] + SJ05684_c33040 [tcyB] + SJ05684_c33030 [tcyA] (relation type not given)
* L-Amino acid is linked to the complex of SJ05684_b43000 [aapP]/SJ05684_c13180 [aapP] + SJ05684_c13190 [aapM]/SJ05684_b52440 [aapM] + SJ05684_c13200 [aapQ]/SJ05684_b52450 [aapQ] + SJ05684_c13210 [aapJ]/SJ05684_b52460 [aapJ] (relation type not given)
* Lipoprotein is linked to the complex of SJ05684_c09490 [lolD] + SJ05684_c09480 [lolC_E_F] (relation type not given)
* Putrescine is linked to the complex of SJ05684_c03130 [potI] + SJ05684_c03110 [potG] + SJ05684_c03100 [potF] + SJ05684_c03120 [potH] (relation type not given)
* Lipopolysaccharide is linked to the complex of SJ05684_c00150 [lptB] + SJ05684_c07960 [lptG] + SJ05684_c07970 [lptF] (relation type not given)
* Heme is linked to the complex of SJ05684_c32610 [ccmA] + SJ05684_c32620 [ccmB] + SJ05684_c32630 [ccmC] (relation type not given)
* Maltose/Maltodextrin is linked to SJ05684_c35020 [malK] group (SJ05684_c35020 [malK], SJ05684_b51570 [malK], SJ05684_b56890 [malK], SJ05684_c25440 [malK], SJ05684_b42230 [malK], SJ05684_c07370 [msmX], SJ05684_b48590 [msmX], SJ05684_c12560 [msmX], SJ05684_b53110 [msmX], SJ05684_b53120 [msmX], SJ05684_c18850 [msmX], SJ05684_b45770 [msmX], SJ05684_c08390 [msmX], SJ05684_b44240 [msmX], SJ05684_b44640 [msmX], SJ05684_c33250 [msmX]) (relation type not given)
* Betaine/Choline/L-Proline is linked to the complex of SJ05684_c24470 [proV]/SJ05684_c19480 [proV]/SJ05684_c17010 [proV] + SJ05684_c24460 [proW]/SJ05684_c06670 [proW]/SJ05684_c17020 [proW] + SJ05684_b58210 [proX] group (SJ05684_b58210 [proX], SJ05684_c24450 [proX], SJ05684_c01480 [proX], SJ05684_c06660 [proX], SJ05684_c19460 [proX], SJ05684_c17030 [proX]) (relation type not given)
* Betaine/Choline/L-Proline is linked to the complex of SJ05684_b47140 [opuA] + SJ05684_b47130 [opuBD]/SJ05684_b47150 [opuBD] + SJ05684_b47120 [opuC] (relation type not given)
* Galactose oligosaccharide/Cyclomaltodextrin/Maltodextrin is linked to SJ05684_c35020 [malK] group (relation type not given)
* L-Valine/L-Leucine/L-Isoleucine is linked to the complex of SJ05684_b58400 [livF] group (SJ05684_b58400 [livF], SJ05684_c30010 [livF], SJ05684_b55070 [livF], SJ05684_c25790 [livF]) + SJ05684_b58410 [livG] group (SJ05684_b58410 [livG], SJ05684_c30000 [livG], SJ05684_c25800 [livG], SJ05684_b55080 [livG]) + SJ05684_b58420 [livM] group (SJ05684_b58420 [livM], SJ05684_c30030 [livM], SJ05684_b55050 [livM], SJ05684_c25810 [livM]) + SJ05684_b58430 [livH] group (SJ05684_b58430 [livH], SJ05684_c30020 [livH], SJ05684_c25820 [livH], SJ05684_b55060 [livH], SJ05684_c08110 [livH]) + SJ05684_b58440 [livK] group (SJ05684_b58440 [livK], SJ05684_c29990 [livK], SJ05684_c25770 [livK], SJ05684_c05290 [livK], SJ05684_c16350 [livK], SJ05684_c23400 [livK], SJ05684_b55040 [livK]) (relation type not given)
* Melibiose/Raffinose/Isomaltotriose is linked to the complex of SJ05684_c07370 [msmX] group (SJ05684_c07370 [msmX], SJ05684_b48590 [msmX], SJ05684_c12560 [msmX], SJ05684_b53110 [msmX], SJ05684_b53120 [msmX], SJ05684_c18850 [msmX], SJ05684_b45770 [msmX], SJ05684_c08390 [msmX], SJ05684_b44240 [msmX], SJ05684_b44640 [msmX], SJ05684_c33250 [msmX]) + SJ05684_c35040 [msmG] + SJ05684_c35050 [msmF] + SJ05684_c35070 [msmE] (relation type not given)
* Lactose/L-Arabinose is linked to the complex of SJ05684_b42400 [lacK] + SJ05684_b42380 [lacG] + SJ05684_b42370 [lacF] + SJ05684_b42360 [lacE] (relation type not given)
* Mannitol/D-Sorbitol is linked to the complex of SJ05684_c35020 [malK] group + SJ05684_c25450 [smoG] + SJ05684_c25460 [smoF] + SJ05684_c25470 [smoE] (relation type not given)
* Urea is linked to the complex of SJ05684_b43340 [urtE] + SJ05684_b43330 [urtD] + SJ05684_b43320 [urtC] + SJ05684_b43310 [urtB] + SJ05684_b43300 [urtA] (relation type not given)
* Sucrose/Maltose/alpha,alpha-Trehalose is linked to the complex of SJ05684_c02870 [aglE] + SJ05684_c02910 [aglK] group (SJ05684_c02910 [aglK], SJ05684_c07370 [msmX], SJ05684_b48590 [msmX], SJ05684_c12560 [msmX], SJ05684_b53110 [msmX], SJ05684_b53120 [msmX], SJ05684_c18850 [msmX], SJ05684_b45770 [msmX], SJ05684_c08390 [msmX], SJ05684_b44240 [msmX], SJ05684_b44640 [msmX], SJ05684_c33250 [msmX]) + SJ05684_c02890 [aglG] + SJ05684_c02880 [aglF] (relation type not given)
* Digalacturonate is linked to the complex of SJ05684_b51580 [aguG]/SJ05684_b42210 [aguG] + SJ05684_b51590 [aguF]/SJ05684_b42220 [aguF] + SJ05684_b51600 [aguE]/SJ05684_b42270 [aguE] (relation type not given)
* Oligopeptide is linked to the complex of SJ05684_b51810 [oppF] + SJ05684_b51820 [oppC] + SJ05684_b51830 [oppB] + SJ05684_b51840 [oppA] (relation type not given)
* Dipeptide/Heme/5-Aminolevulinate is linked to the complex of SJ05684_c03310 [dppF] + SJ05684_c03300 [dppD] + SJ05684_c03290 [dppC] + SJ05684_c03280 [dppB] + SJ05684_c03270 [dppA] (relation type not given)
* alpha,alpha-Trehalose/Maltose is linked to SJ05684_b51570 [malK] group (SJ05684_c35020 [malK], SJ05684_b51570 [malK], SJ05684_b56890 [malK], SJ05684_c25440 [malK], SJ05684_b42230 [malK]) (relation type not given)
* Cellobiose is linked to SJ05684_c07370 [msmX] group (relation type not given)
* alpha-1,5-L-Arabinobiose/alpha-1,5-L-Arabinotriose/alpha-1,5-L-Arabinotetraose is linked to SJ05684_c07370 [msmX] group (relation type not given)
* Chitobiose is linked to SJ05684_c07370 [msmX] group (relation type not given)
* Phospholipid is linked to the complex of SJ05684_c17380 [mlaF] + SJ05684_c17390 [mlaE] + SJ05684_c17370 [mlaD] (relation type not given)
* D-Glucose/D-Mannose is linked to the complex of SJ05684_c07370 [msmX] group + SJ05684_c18870 [gtsC]/SJ05684_c33260 [gtsC] + SJ05684_c18880 [gtsB]/SJ05684_c33270 [gtsB] + SJ05684_c18890 [gtsA]/SJ05684_b57070 [gtsA]/SJ05684_c33280 [gtsA] (relation type not given)
* Adenosine/Inosine/Uridine is linked to the complex of SJ05684_c35180 [bmpA]/SJ05684_c14500 [bmpA] + SJ05684_c34690 [nupC]/SJ05684_c14490 [nupC] + SJ05684_c34670 [nupA]/SJ05684_c14470 [nupA] + SJ05684_c34680 [nupB]/SJ05684_c14480 [nupB] (relation type not given)
* Zinc cation is linked to the complex of SJ05684_c18610 [znuC] + SJ05684_c18600 [znuB] + SJ05684_c18620 [znuA] (relation type not given)
* Fe2+/Manganese is linked to the complex of SJ05684_c31080 [sitB] + SJ05684_c31100 [sitD] + SJ05684_c31090 [sitC] + SJ05684_c31070 [sitA] (relation type not given)
* D-Xylose is linked to the complex of SJ05684_b46790 [xylG]/SJ05684_c25040 [xylG] + SJ05684_b46780 [xylH]/SJ05684_c25030 [xylH] + SJ05684_b46800 [xylF]/SJ05684_c25020 [xylF] (relation type not given)
* AI-2/D-Ribose/D-Xylose is linked to the complex of SJ05684_b44050 [rbsA] group (SJ05684_b44050 [rbsA], SJ05684_c11250 [rbsA], SJ05684_c19580 [rbsA], SJ05684_b54160 [rbsA], SJ05684_b54450 [rbsA], SJ05684_b56020 [rbsA], SJ05684_c33900 [rbsA], SJ05684_b42530 [rbsA], SJ05684_b50320 [rbsA]) + SJ05684_b54180 [rbsC] group (SJ05684_b54180 [rbsC], SJ05684_b48490 [rbsC], SJ05684_b56000 [rbsC], SJ05684_b56010 [rbsC], SJ05684_c33910 [rbsC], SJ05684_b42510 [rbsC], SJ05684_b42520 [rbsC], SJ05684_b50310 [rbsC], SJ05684_b54430 [rbsC], SJ05684_b54440 [rbsC], SJ05684_b44040 [rbsC], SJ05684_c11280 [rbsC], SJ05684_c19570 [rbsC]) + SJ05684_b54170 [rbsB] group (SJ05684_b54170 [rbsB], SJ05684_b48460 [rbsB], SJ05684_b56030 [rbsB], SJ05684_c33880 [rbsB], SJ05684_b42540 [rbsB], SJ05684_b50300 [rbsB], SJ05684_c19560 [rbsB], SJ05684_c11290 [rbsB]) (relation type not given)
* D-Galactofuranose is linked to the complex of SJ05684_b51530 [ytfQ] + SJ05684_b51520 [ytfR] + SJ05684_b51510 [ytfT]/SJ05684_b51500 [ytfT] (relation type not given)
* Biotin is linked to the complex of SJ05684_c04910 [bioN] + SJ05684_c04920 [bioM] + SJ05684_c04900 [bioY] (relation type not given)
* D-Fructose is linked to the complex of SJ05684_c00970 [frcA] + SJ05684_c00960 [frcC] + SJ05684_c00950 [frcB] (relation type not given)
* D-Rhamnose is linked to the complex of SJ05684_c02230 [rhaT] + SJ05684_c02250 [rhaQ] + SJ05684_c02240 [rhaP] + SJ05684_c02220 [rhaS] (relation type not given)
* Biotin is linked to SJ05684_c04900 [bioY] (relation type not given)
* sn-Glycerol 3-phosphate is linked to the complex of SJ05684_b57990 [ugpC] + SJ05684_b57980 [ugpE] (relation type not given)
* myo-Inositol is linked to the complex of SJ05684_b44390 [inositol transport system ATP-binding protein] + SJ05684_b44380 [inositol transport system permease protein] + SJ05684_b44400 [inositol transport system substrate-binding protein] (relation type not given)
* Inositol 1-phosphate is linked to the complex of SJ05684_b56170 [inoK] + SJ05684_b56180 [inoG] + SJ05684_b56190 [inoF] + SJ05684_b56200 [inoE] (relation type not given)
* Glycerol is linked to the complex of SJ05684_c31000 [glpS] + SJ05684_c31030 [glpQ] + SJ05684_c31020 [glpP] + SJ05684_c31050 [glpV] + SJ05684_c31010 [glpT] (relation type not given)

Genes:
* SJ05684_b46200: Sulfate and thiosulfate binding protein CysP [K23163]
* SJ05684_b46240: Sulfate and thiosulfate binding protein CysP [K23163]
* SJ05684_b46230: Sulfate transport system permease protein CysT [K02046]
* SJ05684_b46220: Sulfate transport system permease protein CysW [K02047]
* SJ05684_b46190: Sulfate and thiosulfate import ATP-binding protein CysA [K02045; EC 7.3.2.3]
* SJ05684_b46210: Sulfate and thiosulfate import ATP-binding protein CysA [K02045; EC 7.3.2.3]
* SJ05684_b46020: Nitrate ABC transporter, nitrate-binding protein [K15576]
* SJ05684_b46010: Nitrate ABC transporter, permease protein [K15577]
* SJ05684_b46000: Nitrate ABC transporter, ATP-binding protein [K15578; EC 7.3.2.4]
* SJ05684_c29420: Molybdenum ABC transporter, periplasmic molybdenum-binding protein ModA [K02020]
* SJ05684_c29430: Molybdenum transport system permease protein ModB [K02018]
* SJ05684_c29440: Molybdenum transport ATP-binding protein ModC [K02017; EC 7.3.2.5]
* SJ05684_c03250: Ferric iron ABC transporter, iron-binding protein [K02012]
* SJ05684_b51140: Ferric iron ABC transporter, iron-binding protein [K02012]
* SJ05684_b51150: Ferric iron ABC transporter, iron-binding protein [K02012]
* SJ05684_b44350: ABC-type Fe3+ transport system, periplasmic component [K02012]
* SJ05684_b57530: Periplasmic iron-binding protein [K02012]
* SJ05684_c03160: Ferric iron ABC transporter, permease protein [K02011]
* SJ05684_b51160: Ferric iron ABC transporter, permease protein [K02011]
* SJ05684_b51170: Ferric iron ABC transporter, ATP-binding protein [K02010; EC 7.2.2.7]
* SJ05684_c13760: Ferric iron ABC transporter, ATP-binding protein [K02010; EC 7.2.2.7]
* SJ05684_c32430: Thiamin ABC transporter, substrate-binding component [K02064]
* SJ05684_c32440: Thiamin ABC transporter, transmembrane component [K02063]
* SJ05684_c32450: Thiamin ABC transporter, ATPase component [K02062; EC 7.6.2.15]
* SJ05684_c04590: putative polyamine sensor NspS, involved in biofilm formation [K11069]
* SJ05684_c03100: Putrescine ABC transporter putrescine-binding protein PotF [K11073]
* SJ05684_c03130: Putrescine transport system permease protein PotI [K11074]
* SJ05684_c03120: Putrescine transport system permease protein PotH [K11075]
* SJ05684_c03110: Putrescine transport ATP-binding protein PotG [K11076; EC 7.6.2.16]
* SJ05684_b58210: L-proline glycine betaine binding ABC transporter protein ProX [K02002]
* SJ05684_c24450: L-proline glycine betaine binding ABC transporter protein ProX [K02002]
* SJ05684_c01480: L-proline glycine betaine binding ABC transporter protein ProX [K02002]
* SJ05684_c06660: L-proline glycine betaine binding ABC transporter protein ProX [K02002]
* SJ05684_c19460: L-proline glycine betaine binding ABC transporter protein ProX [K02002]
* SJ05684_c17030: L-proline glycine betaine binding ABC transporter protein ProX [K02002]
* SJ05684_c24460: L-proline glycine betaine ABC transport system permease protein ProW [K02001]
* SJ05684_c06670: L-proline glycine betaine ABC transport system permease protein ProW [K02001]
* SJ05684_c17020: L-proline glycine betaine ABC transport system permease protein ProW [K02001]
* SJ05684_c24470: L-proline glycine betaine ABC transport system permease protein ProV [K02000; EC 7.6.2.9]
* SJ05684_c19480: L-proline glycine betaine ABC transport system permease protein ProV [K02000; EC 7.6.2.9]
* SJ05684_c17010: L-proline glycine betaine ABC transport system permease protein ProV [K02000; EC 7.6.2.9]
* SJ05684_b47120: Osmoprotectant ABC transporter binding protein YehZ [K05845]
* SJ05684_b47130: L-proline glycine betaine ABC transport system permease protein ProW [K05846]
* SJ05684_b47150: L-proline glycine betaine ABC transport system permease protein ProW [K05846]
* SJ05684_b47140: L-proline glycine betaine ABC transport system permease protein ProV [K05847; EC 7.6.2.9]
* SJ05684_c35020: N-Acetyl-D-glucosamine ABC transport system ATP-binding protein [K10111; EC 7.5.2.-]
* SJ05684_b51570: Various polyols ABC transporter, ATP-binding component [K10111; EC 7.5.2.-]
* SJ05684_b56890: Various polyols ABC transporter, ATP-binding component [K10111; EC 7.5.2.-]
* SJ05684_c25440: Various polyols ABC transporter, ATP-binding component [K10111; EC 7.5.2.-]
* SJ05684_b42230: Various polyols ABC transporter, ATP-binding component [K10111; EC 7.5.2.-]
* SJ05684_c07370: Maltose/maltodextrin transport ATP-binding protein MalK [K10112; EC 7.5.2.-]
* SJ05684_b48590: putative ABC transporter ATP-binding protein y4oS [K10112; EC 7.5.2.-]
* SJ05684_c12560: Glycerol-3-phosphate ABC transporter, ATP-binding protein UgpC [K10112; EC 7.5.2.-]
* SJ05684_b53110: Dihydroxyacetone ABC transport system, ATP-binding protein [K10112; EC 7.5.2.-]
* SJ05684_b53120: Dihydroxyacetone ABC transport system, ATP-binding protein [K10112; EC 7.5.2.-]
* SJ05684_c18850: Nucleoside ABC transporter, permease protein 1 [K10112; EC 7.5.2.-]
* SJ05684_b45770: Glycerol-3-phosphate ABC transporter, ATP-binding protein UgpC [K10112; EC 7.5.2.-]
* SJ05684_c08390: Maltose/maltodextrin transport ATP-binding protein MalK [K10112; EC 7.5.2.-]
* SJ05684_b44240: Glycerol-3-phosphate ABC transporter, ATP-binding protein UgpC [K10112; EC 7.5.2.-]
* SJ05684_b44640: Maltose/maltodextrin transport ATP-binding protein MalK [K10112; EC 7.5.2.-]
* SJ05684_c33250: Putrescine transport ATP-binding protein PotG [K10112; EC 7.5.2.-]
* SJ05684_c35070: N-Acetyl-D-glucosamine ABC transport system, sugar-binding protein [K10117]
* SJ05684_c35050: N-Acetyl-D-glucosamine ABC transport system, permease protein 1 [K10118]
* SJ05684_c35040: N-Acetyl-D-glucosamine ABC transport system, permease protein 2 [K10119]
* SJ05684_b42360: ABC transporter sugar binding protein [K10188]
* SJ05684_b42370: Inositol transport system permease protein [K10189]
* SJ05684_b42380: Glycerol-3-phosphate ABC transporter, permease protein UgpE [K10190]
* SJ05684_b42400: Various polyols ABC transporter, ATP-binding component [K10191]
* SJ05684_c25470: Various polyols ABC transporter, periplasmic substrate-binding protein [K10227]
* SJ05684_c25460: Various polyols ABC transporter, permease component 1 [K10228]
* SJ05684_c25450: Various polyols ABC transporter, permease component 2 [K10229]
* SJ05684_c02870: Alpha-glucosides-binding periplasmic protein AglE precursor [K10232]
* SJ05684_c02880: ABC alpha-glucoside transporter, inner membrane subunit AglF [K10233]
* SJ05684_c02890: Alpha-glucoside transport system permease protein AglG [K10234]
* SJ05684_c02910: Alpha-glucoside transport ATP-binding protein AglK [K10235]
* SJ05684_b51600: ABC transporter, substrate binding protein [K17241]
* SJ05684_b42270: ABC transporter, substrate binding protein [K17241]
* SJ05684_b51590: Ribose ABC transport system, permease protein RbsC [K17242]
* SJ05684_b42220: sugar ABC transport system, permease protein [K17242]
* SJ05684_b51580: Ribose ABC transport system, permease protein RbsC [K17243]
* SJ05684_b42210: Inositol transport system permease protein [K17243]
* SJ05684_c24950: L-arabinose-binding periplasmic protein precursor AraF [K10546]
* SJ05684_c24930: Sugar ABC transporter permease protein [K10547]
* SJ05684_c24940: ABC transporter ATP-binding protein [K10548; EC 7.5.2.-]
* SJ05684_c17370: ABC-type transport system involved in resistance to organic solvents, periplasmic component [K02067]
* SJ05684_c17390: ABC-type transport system involved in resistance to organic solvents, permease component USSDB6A [K02066]
* SJ05684_c17380: Methionine ABC transporter ATP-binding protein [K02065]
* SJ05684_c35180: putative nucleoside ABC transporter, substrate-binding component [K07335]
* SJ05684_c14500: Nucleoside ABC transporter, periplasmic nucleoside-binding protein [K07335]
* SJ05684_c34680: putative nucleoside ABC transporter, permease 1 component [K23535]
* SJ05684_c14480: Nucleoside ABC transporter, permease protein 1 [K23535]
* SJ05684_c34690: putative nucleoside ABC transporter, permease 2 component [K23536]
* SJ05684_c14490: putative deoxyribose-specific ABC transporter, permease protein [K23536]
* SJ05684_c34670: putative nucleoside ABC transporter, ATP-binding component [K23537]
* SJ05684_c14470: ABC transporter ATP-binding protein [K23537]
* SJ05684_c18890: ABC-type sugar transport system, periplasmic component [K17315]
* SJ05684_b57070: Sugar ABC transporter, periplasmic substrate-binding component [K17315]
* SJ05684_c33280: Glycerol-3-phosphate ABC transporter, periplasmic glycerol-3-phosphate-binding protein [K17315]
* SJ05684_c18880: ABC transporter, permease protein [K17316]
* SJ05684_c33270: SUGAR TRANSPORT SYSTEM PERMEASE protein [K17316]
* SJ05684_c18870: ABC-type sugar transport system, permease component [K17317]
* SJ05684_c33260: ABC-type sugar transport system, permease component [K17317]
* SJ05684_b54170: Ribose ABC transporter, periplasmic ribose-binding protein RbsB [K10439]
* SJ05684_b48460: hypothetical protein [K10439]
* SJ05684_b56030: ABC transporter, substrate binding protein [K10439]
* SJ05684_c33880: periplasmic ribose-binding protein, sugar ABC transporter [K10439]
* SJ05684_b42540: Ribose ABC transporter, periplasmic ribose-binding protein RbsB [K10439]
* SJ05684_b50300: Ribose ABC transporter, periplasmic ribose-binding protein [K10439]
* SJ05684_c19560: putative fucose ABC transporter, substrate-binding component [K10439]
* SJ05684_c11290: Ribose ABC transport system, periplasmic ribose-binding protein RbsB [K10439]
* SJ05684_b54180: Ribose ABC transport system, permease protein RbsC [K10440]
* SJ05684_b48490: Ribose ABC transport system, permease protein RbsC [K10440]
* SJ05684_b56000: Ribose ABC transport system, permease protein RbsC [K10440]
* SJ05684_b56010: Ribose ABC transport system, permease protein RbsC [K10440]
* SJ05684_c33910: Ribose transport system permease protein rbsC [K10440]
* SJ05684_b42510: Ribose/xylose/arabinose/galactoside ABC-type transport systems, permease [K10440]
* SJ05684_b42520: Ribose/xylose/arabinose/galactoside ABC-type transport systems, permease [K10440]
* SJ05684_b50310: Ribose ABC transport system, permease protein RbsC [K10440]
* SJ05684_b54430: Ribose ABC transport system, permease protein RbsC [K10440]
* SJ05684_b54440: Ribose ABC transport system, permease protein RbsC [K10440]
* SJ05684_b44040: Ribose ABC transport system, permease protein RbsC [K10440]
* SJ05684_c11280: permease protein of sugar ABC transporter [K10440]
* SJ05684_c19570: Ribose ABC transport system, permease protein RbsC [K10440]
* SJ05684_b44050: Ribose ABC transport system, ATP-binding protein RbsA [K10441; EC 7.5.2.7]
* SJ05684_c11250: Ribose ABC transport system, ATP-binding protein RbsA [K10441; EC 7.5.2.7]
* SJ05684_c19580: Ribose ABC transport system, ATP-binding protein RbsA [K10441; EC 7.5.2.7]
* SJ05684_b54160: Ribose ABC transport system, ATP-binding protein RbsA [K10441; EC 7.5.2.7]
* SJ05684_b54450: Ribose ABC transport system, ATP-binding protein RbsA [K10441; EC 7.5.2.7]
* SJ05684_b56020: Ribose ABC transport system, ATP-binding protein RbsA [K10441; EC 7.5.2.7]
* SJ05684_c33900: Ribose transport ATP-binding protein rbsA [K10441; EC 7.5.2.7]
* SJ05684_b42530: Ribose ABC transport system, ATP-binding protein RbsA [K10441; EC 7.5.2.7]
* SJ05684_b50320: Ribose ABC transport system, ATP-binding protein RbsA [K10441; EC 7.5.2.7]
* SJ05684_b51530: putative sugar ABC transport system, periplasmic binding protein YtfQ precursor [K23508]
* SJ05684_b51510: putative sugar ABC transport system, permease protein YtfT [K23509]
* SJ05684_b51500: putative sugar ABC transport system, permease protein YjfF [K23509]
* SJ05684_b51520: putative sugar ABC transport system, ATP-binding protein YtfR [K10820; EC 7.5.2.9]
* SJ05684_b46800: L-arabinose-binding periplasmic protein precursor AraF [K10543]
* SJ05684_c25020: Xylose ABC transporter, periplasmic xylose-binding protein XylF [K10543]
* SJ05684_b46780: putative ABC transporter permease protein [K10544]
* SJ05684_c25030: Xylose ABC transporter, permease protein XylH [K10544]
* SJ05684_b46790: Various polyols ABC transporter, ATP-binding component [K10545; EC 7.5.2.10]
* SJ05684_c25040: D-xylose transport ATP-binding protein XylG [K10545; EC 7.5.2.10]
* SJ05684_c00950: Fructose ABC transporter, substrate-binding component FrcB [K10552]
* SJ05684_c00960: Fructose ABC transporter, permease component FrcC [K10553]
* SJ05684_c00970: Fructose ABC transporter, ATP-binding component FrcA [K10554]
* SJ05684_c02220: putative L-rhamnose ABC transporter, substrate-binding component [K10559]
* SJ05684_c02240: putative L-rhamnose ABC transporter, transmembrane component 2 [K10560]
* SJ05684_c02250: putative L-rhamnose ABC transporter, transmembrane component 1 [K10561]
* SJ05684_c02230: putative L-rhamnose ABC transporter, ATP-binding component [K10562; EC 7.5.2.-]
* SJ05684_b44400: Inositol transport system sugar-binding protein [K17213]
* SJ05684_b44380: Inositol transport system permease protein [K17214]
* SJ05684_b44390: Inositol transport system ATP-binding protein [K17215]
* SJ05684_b56200: Maltose/maltodextrin ABC transporter, substrate binding periplasmic protein MalE [K17237]
* SJ05684_b56190: ABC transporter, membrane spanning protein [sugar] [K17238]
* SJ05684_b56180: ABC transporter, membrane spanning protein [sugars] [K17239]
* SJ05684_b56170: Putrescine transport ATP-binding protein PotA [K17240]
* SJ05684_c31050: Glycerol-3-phosphate ABC transporter, permease protein UgpA [K17321]
* SJ05684_c31020: Glycerol-3-phosphate ABC transporter, permease protein UgpA [K17322]
* SJ05684_c31030: Glycerol-3-phosphate ABC transporter, permease protein UgpE [K17323]
* SJ05684_c31000: Glycerol-3-phosphate ABC transporter, ATP-binding protein UgpC [K17324]
* SJ05684_c31010: Glycerol-3-phosphate ABC transporter, ATP-binding protein UgpC [K17325]
* SJ05684_b57980: Glycerol-3-phosphate ABC transporter, permease protein UgpE [K05815]
* SJ05684_b57990: Glycerol-3-phosphate ABC transporter, ATP-binding protein UgpC [K05816; EC 7.6.2.10]
* SJ05684_c01180: Phosphate ABC transporter, periplasmic phosphate-binding protein PstS [K02040]
* SJ05684_c01190: Phosphate transport system permease protein PstC [K02037]
* SJ05684_c01200: Phosphate transport system permease protein PstA [K02038]
* SJ05684_c01210: Phosphate transport ATP-binding protein PstB [K02036; EC 7.3.2.1]
* SJ05684_b59300: Phosphonate ABC transporter phosphate-binding periplasmic component [K02044]
* SJ05684_b51980: Phosphonate ABC transporter phosphate-binding periplasmic component [K02044]
* SJ05684_b59320: Phosphonate ABC transporter permease protein phnE1 [K02042]
* SJ05684_b51990: Phosphonate ABC transporter permease protein phnE2 [K02042]
* SJ05684_b52000: Phosphonate ABC transporter permease protein phnE1 [K02042]
* SJ05684_b59310: Phosphonate ABC transporter ATP-binding protein [K02041; EC 7.3.2.2]
* SJ05684_b51970: Phosphonate ABC transporter ATP-binding protein [K02041; EC 7.3.2.2]
* SJ05684_b52380: Lysine-arginine-ornithine-binding periplasmic protein precursor [K10018]
* SJ05684_b52330: hypothetical protein [K10019]
* SJ05684_b52340: octopine ABC transporter, permease protein [K10020]
* SJ05684_b52320: Histidine ABC transporter, ATP-binding protein HisP [K10021; EC 7.4.2.1]
* SJ05684_c13210: Glutamate Aspartate periplasmic binding protein precursor GltI [K09969]
* SJ05684_b52460: Glutamate Aspartate periplasmic binding protein precursor GltI [K09969]
* SJ05684_c13200: Glutamate Aspartate transport system permease protein GltJ [K09970]
* SJ05684_b52450: Glutamate Aspartate transport system permease protein GltJ [K09970]
* SJ05684_c13190: Glutamate Aspartate transport system permease protein GltK [K09971]
* SJ05684_b52440: Glutamate Aspartate transport system permease protein GltK [K09971]
* SJ05684_b43000: ABC-type polar amino acid transport system, ATPase component [K09972; EC 7.4.2.1]
* SJ05684_c13180: ABC-type polar amino acid transport system, ATPase component [K09972; EC 7.4.2.1]
* SJ05684_c33030: L-Cystine ABC transporter, periplasmic cystine-binding protein [K02424]
* SJ05684_c33040: Cystine ABC transporter, permease protein [K10009]
* SJ05684_c33050: Cystine ABC transporter, ATP-binding protein [K10010; EC 7.4.2.1]
* SJ05684_b58440: putative branched-chain amino acid transporter substrate-binding protein [K01999]
* SJ05684_c29990: Leucine-, isoleucine-, valine-, threonine-, and alanine-binding protein [K01999]
* SJ05684_c25770: Branched-chain amino acid ABC transporter, amino acid-binding protein [K01999]
* SJ05684_c05290: Branched-chain amino acid ABC transporter, amino acid-binding protein [K01999]
* SJ05684_c16350: branched-chain amino acid ABC transporter, periplasmic amino acid-binding protein, putative [K01999]
* SJ05684_c23400: Branched-chain amino acid ABC transporter, amino acid-binding protein [K01999]
* SJ05684_b55040: hypothetical protein [K01999]
* SJ05684_b58430: High-affinity branched-chain amino acid transport system permease protein LivH [K01997]
* SJ05684_c30020: ABC branched-chain amino acid transporter, permease component [K01997]
* SJ05684_c25820: High-affinity branched-chain amino acid transport system permease protein LivH [K01997]
* SJ05684_b55060: High-affinity branched-chain amino acid transport system permease protein LivH [K01997]
* SJ05684_c08110: High-affinity branched-chain amino acid transport system permease protein LivH [K01997]
* SJ05684_b58420: Branched-chain amino acid transport system permease protein LivM [K01998]
* SJ05684_c30030: Branched-chain amino acid transport system permease protein LivM [K01998]
* SJ05684_b55050: Branched-chain amino acid transport system permease protein LivM [K01998]
* SJ05684_c25810: Branched-chain amino acid transport system permease protein LivM [K01998]
* SJ05684_b58410: Branched-chain amino acid transport ATP-binding protein LivG [K01995]
* SJ05684_c30000: Branched-chain amino acid transport ATP-binding protein LivG [K01995]
* SJ05684_c25800: Branched-chain amino acid transport ATP-binding protein LivG [K01995]
* SJ05684_b55080: Branched-chain amino acid transport ATP-binding protein LivG [K01995]
* SJ05684_b58400: Branched-chain amino acid transport ATP-binding protein LivF [K01996]
* SJ05684_c30010: Branched-chain amino acid transport ATP-binding protein LivF [K01996]
* SJ05684_b55070: Branched-chain amino acid transport ATP-binding protein LivF [K01996]
* SJ05684_c25790: Branched-chain amino acid transport ATP-binding protein LivF [K01996]
* SJ05684_b43300: Urea ABC transporter, urea binding protein [K11959]
* SJ05684_b43310: Urea ABC transporter, permease protein UrtB [K11960]
* SJ05684_b43320: Urea ABC transporter, permease protein UrtC [K11961]
* SJ05684_b43330: Urea ABC transporter, ATPase protein UrtD [K11962]
* SJ05684_b43340: Urea ABC transporter, ATPase protein UrtE [K11963]
* SJ05684_b51840: Oligopeptide ABC transporter, periplasmic oligopeptide-binding protein OppA [K15580]
* SJ05684_b51830: Oligopeptide transport system permease protein OppB [K15581]
* SJ05684_b51820: Oligopeptide transport system permease protein OppC [K15582]
* SJ05684_b51810: Oligopeptide transport system permease protein OppB [K10823, K15583]
* SJ05684_c03270: Dipeptide-binding ABC transporter, periplasmic substrate-binding component [K12368]
* SJ05684_c03280: Dipeptide transport system permease protein DppB [K12369]
* SJ05684_c03290: Dipeptide transport system permease protein DppC [K12370]
* SJ05684_c03300: Dipeptide transport ATP-binding protein DppD [K12371]
* SJ05684_c03310: Dipeptide transport ATP-binding protein DppF [K12372]
* SJ05684_c35520: ABC transporter, periplasmic substrate-binding protein [K13893]
* SJ05684_a39450: ABC transporter, periplasmic substrate-binding protein [K13893]
* SJ05684_c35530: Oligopeptide transport system permease protein OppB [K13894]
* SJ05684_c35540: Oligopeptide transport system permease protein OppC [K13895]
* SJ05684_c35550: Oligopeptide transport system permease protein OppB [K13896]
* SJ05684_c18620: Zinc ABC transporter, periplasmic-binding protein ZnuA [K09815]
* SJ05684_c18600: Zinc ABC transporter, inner membrane permease protein ZnuB [K09816]
* SJ05684_c18610: Zinc ABC transporter, ATP-binding protein ZnuC [K09817; EC 7.2.2.20]
* SJ05684_c31070: Manganese ABC transporter, periplasmic-binding protein SitA [K11604]
* SJ05684_c31090: Manganese ABC transporter, inner membrane permease protein SitC [K11605]
* SJ05684_c31100: Manganese ABC transporter, inner membrane permease protein SitD [K11606]
* SJ05684_c31080: Manganese ABC transporter, ATP-binding protein SitB [K11607]
* SJ05684_c04900: Substrate-specific component BioY of biotin ECF transporter [K03523]
* SJ05684_c04910: Transmembrane component BioN of energizing module of biotin ECF transporter [K16783]
* SJ05684_c04920: ATPase component BioM of energizing module of biotin ECF transporter [K16784; EC 7.6.2.-]
* SJ05684_b52740: Capsular polysaccharide export system inner membrane protein KpsE [K10107]
* SJ05684_b52720: hypothetical protein [K09688]
* SJ05684_b52730: Capsular polysaccharide ABC transporter, ATP-binding protein KpsT [K09689; EC 7.6.2.12]
* SJ05684_a38750: ABC-type multidrug transport system, permease component [K09694]
* SJ05684_a38740: Nodulation ABC transporter, NodI [K09695]
* SJ05684_c09480: Lipoprotein releasing system transmembrane protein LolC [K09808]
* SJ05684_c09490: Lipoprotein releasing system ATP-binding protein LolD [K09810; EC 7.6.2.-]
* SJ05684_c32640: Cytochrome c-type biogenesis protein CcmD, interacts with CcmCE [K02196]
* SJ05684_c32630: Cytochrome c-type biogenesis protein CcmC, putative heme lyase for CcmE [K02195]
* SJ05684_c32620: ABC transporter involved in cytochrome c biogenesis, CcmB subunit [K02194]
* SJ05684_c32610: ABC transporter involved in cytochrome c biogenesis, ATPase component CcmA [K02193; EC 7.6.2.5]
* SJ05684_c07970: putative permease [K07091]
* SJ05684_c07960: Permease, YjgP/YjgQ family [K11720]
* SJ05684_c00150: Lipopolysaccharide ABC transporter, ATP-binding protein LptB [K06861; EC 7.5.2.5]
* SJ05684_c26730: Cell division protein FtsX [K09811]
* SJ05684_c26720: Cell division transporter, ATP-binding protein FtsE [K09812]
* SJ05684_b51870: hypothetical protein [K11085; EC 7.5.2.6]
* SJ05684_c35480: Lipid [K11085; EC 7.5.2.6]
* SJ05684_b49460: putative secretion ATP-binding protein [K11004]
* SJ05684_c07660: ABC transporter HlyB/MsbA family [K24821]
* SJ05684_c17270: Lipid [K18893]
* SJ05684_c17260: ATP-binding protein of ABC transporter [K18893]
* SJ05684_b48670: Type I secretion system ATPase, LssB family LapB [K12541]
* SJ05684_b45520: hypothetical protein [K12536]
* SJ05684_b51420: Type I secretion system ATPase [K12536]
* SJ05684_c29640: hypothetical protein [K12536]
* SJ05684_c21020: Macrolide export ATP-binding/permease protein MacB [K05685; EC 7.6.2.-]

Compounds on the reference map, across all species:
Orthophosphate; L-Glutamate; D-Glucose; Heme; Manganese; Glycine; Zinc cation; L-Alanine; L-Lysine; L-Aspartate; Glutathione; Sulfate; L-Arginine; L-Glutamine; L-Serine; Copper; L-Ornithine; L-Phenylalanine; Urea; Nitrite; Sucrose; sn-Glycerol 3-phosphate; D-Fructose; Oligopeptide; Dipeptide; Choline; Glycerol; Biotin; D-Ribose; L-Leucine; Putrescine; L-Histidine; myo-Inositol; N-Acetyl-D-glucosamine; L-Proline; L-Amino acid; D-Mannose; Cobalt ion; D-Xylose; L-Valine; Cellobiose; L-Threonine; Maltose; Adenosine; Lactose; Nitrate; Taurine; Riboflavin; L-Arabinose; HCO3-; Nickel; Inosine; Uridine; Spermidine; Thiosulfate; Deoxyguanosine; D-Galacturonate; Lipopolysaccharide; Thiamine; Xylitol; Guanosine; Mannitol; L-Isoleucine; 5-Aminolevulinate; Pectate; Cytidine; Carnitine; L-Cystine; Raffinose; Erythritol; Deoxyuridine; Deoxyadenosine; Betaine; D-Sorbitol; D-Methionine; Phospholipid; Deoxycytidine; Choline sulfate; Cyclomaltodextrin; alpha,alpha-Trehalose; Orthophosphoric monoester; Hydroxyproline; Inositol 1-phosphate; 4-Trimethylammoniobutanoate; 4-Amino-5-hydroxymethyl-2-methylpyrimidine; Sodium cation; Cyanate; D-Allose; Phthalate; Xylobiose; Bacitracin; Chitobiose; Nopaline; D-Rhamnose; Xanthosine; Lipoprotein; Maltotriose; Maltodextrin; Oleandomycin; Isomaltotriose; Digalacturonate; 2-Aminoethylphosphonate; Galactose oligosaccharide; Methyl beta-D-galactoside; (E)-4-(Trimethylammonio)but-2-enoate; Octopine; Ciprofloxacin; Melibiose; Deoxyinosine; Vitamin B12; Fe(III)hydroxamate; Fe(III)dicitrate; Fe-enterobactin; Molybdate; Norfloxacin; Capsular polysaccharide; Lipo-oligosaccharide; Teichoic acid; Hemine; Sparfloxacin; Moxifloxacin; Polymyxin B; Colistin sulfate; Fe2+; Fe3+; Alkanesulfonate; Coelichelin; AI-2; Mannopine; Nickel(2+); N-Formyl-4-amino-5-aminomethyl-2-methylpyrimidine; alpha-1,5-L-Arabinobiose; alpha-1,5-L-Arabinotriose; alpha-1,5-L-Arabinotetraose; Aldotetraouronic acid; Tungstate; D-Galactofuranose; S-Methyl-L-cysteine; Maltotetraose
